FAD biosynthesis in Salmonella enterica subsp. enterica serovar Typhi

Class: Cofactor biosynthesis. Proteins placed by automatic annotation (unreviewed entries).

Sub-pathway: FAD from FMN
Step 1 of 1: FAD synthase (EC 2.7.7.2); riboflavin kinase (EC 2.7.1.26). Genes: ribF (t0047, Q8XG31)
  FMN + ATP + H(+) = FAD + diphosphate [RHEA:17237]
  riboflavin + ATP = FMN + ADP + H(+) [RHEA:14357]
